MapMan bin: Protein biosynthesis > organelle machinery > plastidial ribosome > large ribosomal subunit proteome > component psRPL31
Species: Allium sativum
Database: MapMan bin assignment (PLAZA 5.0)
Identifier: 17.7.2.1.26
Parent bin: Protein biosynthesis > organelle machinery > plastidial ribosome > large ribosomal subunit proteome

Genes assigned to this bin (1):
- Asa2G04205
